RHOQ GTPase cycle

Organism: Bos taurus
Source: Reactome R-BTA-9013406

Inferred computationally, by protein orthology, from the curated human pathway; names of forms and residue numbers follow that pathway's proteins.

Parent pathway: RHO GTPase cycle

PMID: 10445846, 12867054, 25482645, 24613967, 22605667, 11306516, 19269969, 19846717, 16950130, 27556037, 12456725, 10967094, 11149925, 14617354

Steps in order:

Step 1: RHOQ GEFs activate RHOQ
Equation: GTP [cytosol] + RHOQ:GDP [plasma membrane] => GDP [cytosol] + RHOQ:GTP [plasma membrane]
Catalysed by: RHOQ GEFs [cytosol], guanyl-nucleotide exchange factor activity
Where:
  RHOQ:GDP = complex of GDP, F1MK42
  RHOQ:GTP = complex of GTP, F1MK42
  RHOQ GEFs = any of ITSN1, PREX1
PMID: 19258391, 17214551, 21454492, 24297911, 19713215, 9857026, 23255595, 25678704, 7721814
Next: step 2, step 5, step 4

Step 2: RHOQ translocates to the Golgi-associated vesicle membranes
Equation: RHOQ:GTP [plasma membrane] => RHOQ:GTP [Golgi-associated vesicle membrane]
PMID: 15546864
Next: step 3

Step 3: RHOQ binds GOPC:CFTR
Equation: RHOQ:GTP + GOPC:CFTR => RHOQ:GTP:GOPC:CFTR
Takes place in: Golgi-associated vesicle membrane
Where:
  GOPC:CFTR = complex of GOPC dimer, CFTR dimer
  GOPC dimer = complex of 2 GOPC
  CFTR dimer = complex of 2 CFTR
  RHOQ:GTP:GOPC:CFTR = complex of RHOQ:GTP, GOPC:CFTR
PMID: 15546864, 11162552

Step 4: RHOQ GAPs stimulate RHOQ GTPase activity
Equation: H2O [cytosol] + RHOQ:GTP [plasma membrane] => Pi [cytosol] + RHOQ:GDP [plasma membrane]
Catalysed by: RHOQ GAPs [cytosol], GTPase activator activity
Where:
  RHOQ GAPs = any of ARHGAP1, ARHGAP26, DLC1, ARHGAP5, ARHGAP17, ARHGAP21 homologue F1MHG5, ARHGAP32, ARHGAP35, DEPDC1B, OPHN1, SRGAP2, SYDE1
PMID: 31871319, 27481945

Step 5: RHOQ binds effectors at the plasma membrane
Equation: RHOQ:GTP [plasma membrane] + RHOQ effectors [cytosol] => RHOQ:GTP:RHOQ effectors [plasma membrane]
Where:
  RHOQ effectors = any of ARHGAP33, CDC42EP3, CDC42EP4, IQGAP1 dimer, PAK1 dimer, TRIP10 dimer, ARHGAP1, ARHGEF7, ARL13B, CAV1, CDC42, A0A3Q1MC24, CDC42BPB, CDC42EP1, CDC42EP2, CPNE8, DEPDC1B, DIAPH3, FNBP1 dimer, A0A3Q1LUN9, GIT1, GIT2, GJA1, IQGAP3 dimer, JUP, LAMTOR1, MPP7, PAK2 dimer, PAK4, PLEKHG3, A0A3Q1LUM6(1-207), SCRIB, SLC1A5, SLC4A7, SNAP23, STEAP3, STOM, TFRC(1-760), A0A3Q1LIE9, WASL, WWP2
  IQGAP1 dimer = complex of 2 IQGAP1
  PAK1 dimer = complex of 2 PAK1
  TRIP10 dimer = complex of 2 TRIP10
  DIAPH3 (as a complex) = complex of 2 DIAPH3
  FNBP1 dimer = complex of 2 FNBP1
  IQGAP3 dimer = complex of 2 IQGAP3
  PAK2 dimer = complex of 2 PAK2
  RHOQ:GTP:RHOQ effectors = complex of RHOQ:GTP, RHOQ effectors
PMID: 31871319, 12773384, 10490598, 24355937, 12456725, 10967094, 11185749, 12242347

Members (56): A0A3Q1LIE9, A0A3Q1LUM6, A0A3Q1LUN9, A0A3Q1MC24, ARHGAP1, ARHGAP17, ARHGAP26, ARHGAP32, ARHGAP33, ARHGAP35, ARHGAP5, ARHGEF7, ARL13B, CAV1, CDC42, CDC42BPB, CDC42EP1, CDC42EP2, CDC42EP3, CDC42EP4, CFTR, CPNE8, DEPDC1B, DIAPH3, DLC1, F1MHG5, F1MK42, FNBP1, GIT1, GIT2, GJA1, GOPC, IQGAP1, IQGAP3, ITSN1, JUP, LAMTOR1, MPP7, OPHN1, PAK1, PAK2, PAK4, PLEKHG3, PREX1, SCRIB, SLC1A5, SLC4A7, SNAP23, SRGAP2, STEAP3, STOM, SYDE1, TFRC, TRIP10, WASL, WWP2